MapMan bin: Cell wall organisation > hemicellulose > heteromannan > biosynthesis > galactoglucomannan galactosyltransferase (MUCI10)
Species: Erigeron canadensis
Database: MapMan bin assignment (PLAZA 5.0)
Identifier: 21.2.3.1.3
Parent bin: Cell wall organisation > hemicellulose > heteromannan > biosynthesis

Genes assigned to this bin (4):
- ECA232G4956
- ECA246G4173
- ECA232G0349
- ECA232G2515
